Pathway: Pyruvate metabolism - Poeciliopsis prolifica (blackstripe livebearer)
KEGG pathway pprl00620
Organism: Poeciliopsis prolifica (blackstripe livebearer) (Eukaryotes > Animals > Fishes > other Teleostei)
Projected from a reference pathway through KEGG orthologs, so not all of it need apply to this organism.
Class: Metabolism > Carbohydrate metabolism

Pyruvate oxidation, pyruvate => acetyl-CoA (module M00307, complete in this genome):
(1) Pyruvate + Thiamin diphosphate => 2-(alpha-Hydroxyethyl)thiamine diphosphate. Pyruvate + Thiamin diphosphate <=> 2-(alpha-Hydroxyethyl)thiamine diphosphate + CO2 (R00014, EC 1.2.4.1). Catalysed by pyruvate dehydrogenase E1 component subunit alpha: pdha1a (129368648); pyruvate dehydrogenase E1 component subunit beta: pdhb (129372707).
(2) 2-(alpha-Hydroxyethyl)thiamine diphosphate + Enzyme N6-(lipoyl)lysine <=> [Dihydrolipoyllysine-residue acetyltransferase] S-acetyldihydrolipoyllysine + Thiamin diphosphate (R03270, EC 1.2.4.1). Catalysed by pyruvate dehydrogenase E1 component subunit alpha: pdha1a; pyruvate dehydrogenase E1 component subunit beta: pdhb.
(3) [Dihydrolipoyllysine-residue acetyltransferase] S-acetyldihydrolipoyllysine <=> Acetyl-CoA + Enzyme N6-(dihydrolipoyl)lysine. Acetyl-CoA + Enzyme N6-(dihydrolipoyl)lysine <=> CoA + [Dihydrolipoyllysine-residue acetyltransferase] S-acetyldihydrolipoyllysine (R02569, EC 2.3.1.12). Catalysed by pyruvate dehydrogenase E2 component (dihydrolipoyllysine-residue acetyltransferase): dlat (129368537).
  Alternative to steps 1-3: Pyruvate => Acetyl-CoA. Pyruvate + CoA + NAD+ <=> Acetyl-CoA + CO2 + NADH + H+ (R00209, EC 1.2.1.104). Catalysed by pyruvate dehydrogenase E1 component subunit alpha: pdha1a; pyruvate dehydrogenase E1 component subunit beta: pdhb; dihydrolipoyl dehydrogenase: dldh (129353400); pyruvate dehydrogenase E2 component (dihydrolipoyllysine-residue acetyltransferase): dlat.
(4) Enzyme N6-(dihydrolipoyl)lysine <=> Enzyme N6-(lipoyl)lysine. Enzyme N6-(dihydrolipoyl)lysine + NAD+ <=> Enzyme N6-(lipoyl)lysine + NADH + H+ (R07618, EC 1.8.1.4). Catalysed by dihydrolipoyl dehydrogenase: dldh.

Further reactions:
  (S)-Malate <=> Pyruvate + CO2. (S)-Malate + NADP+ <=> Pyruvate + CO2 + NADPH + H+ (R00216, EC 1.1.1.40). Catalysed by malate dehydrogenase (oxaloacetate-decarboxylating)(NADP+): me3 (129361037), me1 (129367515).
  Oxaloacetate <=> (S)-Malate. (S)-Malate + NAD+ <=> Oxaloacetate + NADH + H+ (R00342, EC 1.1.1.37). Catalysed by malate dehydrogenase: mdh1ab (129360126); malate dehydrogenase: mdh2 (129367606).
  Phosphoenolpyruvate => Pyruvate. ATP + Pyruvate <=> ADP + Phosphoenolpyruvate (R00200, EC 2.7.1.40). Catalysed by pyruvate kinase: pkma (129364004), pkmb (129364014), pklr (129371108).
  Acetyl phosphate => Acetate. Acetyl phosphate + H2O <=> Acetate + Orthophosphate (R00317, EC 3.6.1.7). Catalysed by acylphosphatase: 129356053, acyp1 (129365186).
  Acetate <=> Acetyl adenylate. ATP + Acetate <=> Diphosphate + Acetyl adenylate (R00316, EC 6.2.1.1). Catalysed by acetyl-CoA synthetase: acss2l (129378051), 129356245, acss1 (129351223), 129377183.
  Acetyl adenylate <=> Acetyl-CoA. Acetyl adenylate + CoA <=> AMP + Acetyl-CoA (R00236, EC 6.2.1.1). Catalysed by acetyl-CoA synthetase: acss2l, 129356245, acss1, 129377183.
  Acetyl-CoA => Acetoacetyl-CoA. 2 Acetyl-CoA <=> CoA + Acetoacetyl-CoA (R00238, EC 2.3.1.9). Catalysed by acetyl-CoA C-acetyltransferase: acat2 (129352466), acat1 (129370736).
  (S)-Malate <=> Pyruvate. (S)-Malate + NAD+ <=> Pyruvate + CO2 + NADH + H+ (R00214, EC 1.1.1.38). Catalysed by malate dehydrogenase (oxaloacetate-decarboxylating): me2 (129365850).
  Pyruvate => Oxaloacetate. ATP + Pyruvate + HCO3- <=> ADP + Orthophosphate + Oxaloacetate (R00344, EC 6.4.1.1). Catalysed by pyruvate carboxylase: pcxb (129373310).
  Acetyl-CoA => Malonyl-CoA. ATP + Acetyl-CoA + HCO3- <=> ADP + Orthophosphate + Malonyl-CoA (R00742, EC 6.4.1.2). Catalysed by acetyl-CoA carboxylase / biotin carboxylase 2: acacb (129371940); acetyl-CoA carboxylase / biotin carboxylase 1: 129368413.
  (R)-Lactate => Pyruvate. (R)-Lactate + 2 Ferricytochrome c <=> Pyruvate + 2 Ferrocytochrome c + 2 H+ (R00197, EC 1.1.2.4). Catalysed by D-lactate dehydrogenase (cytochrome): ldhd (129359235).
  Phosphoenolpyruvate => Pyruvate. Nucleoside triphosphate + Pyruvate <=> NDP + Phosphoenolpyruvate (R02320, EC 2.7.1.40). Catalysed by pyruvate kinase: pkma, pkmb, pklr.
  Oxaloacetate <=> Phosphoenolpyruvate. GTP + Oxaloacetate <=> GDP + Phosphoenolpyruvate + CO2 (R00431, EC 4.1.1.32). Catalysed by phosphoenolpyruvate carboxykinase (GTP): pck1 (129372846), pck2 (129364629).
  Oxaloacetate <=> Phosphoenolpyruvate. ITP + Oxaloacetate <=> IDP + Phosphoenolpyruvate + CO2 (R00726, EC 4.1.1.32). Catalysed by phosphoenolpyruvate carboxykinase (GTP): pck1, pck2.
  (S)-Malate <=> Fumarate. (S)-Malate <=> Fumarate + H2O (R01082, EC 4.2.1.2). Catalysed by fumarate hydratase, class II: fh (129378017).
  (S)-Lactate <=> Pyruvate. (S)-Lactate + NAD+ <=> Pyruvate + NADH + H+ (R00703, EC 1.1.1.27). Catalysed by L-lactate dehydrogenase: ldha (129360596), ldhbb (129366039), ldhba (129354766).
  Ethanol <=> Acetaldehyde. Ethanol + NADP+ <=> Acetaldehyde + NADPH + H+ (R00746, EC 1.1.1.2). Catalysed by alcohol dehydrogenase (NADP+): akr1a1b (129379689), akr1a1a (129372036).
  Acetaldehyde <=> Acetate. Acetaldehyde + NAD+ + H2O <=> Acetate + NADH + H+ (R00710, EC 1.2.1.3). Catalysed by aldehyde dehydrogenase (NAD+): aldh3a2b (129373648), aldh16a1 (129363190), 129369842, 129353754; aldehyde dehydrogenase family 9 member A1: aldh9a1a.1 (129379695), aldh9a1b (129362015); aldehyde dehydrogenase family 7 member A1: aldh7a1 (129373137).
  Ethanol <=> Acetaldehyde. Ethanol + NAD+ <=> Acetaldehyde + NADH + H+ (R00754, EC 1.1.1.1). Catalysed by S-(hydroxymethyl)glutathione dehydrogenase / alcohol dehydrogenase: 129374636, 129374638, 129374882, 129360310, 129360311, 129360314, 129360315.
  (R)-S-Lactoylglutathione => (R)-Lactate. (R)-S-Lactoylglutathione + H2O <=> Glutathione + (R)-Lactate (R01736, EC 3.1.2.6). Catalysed by hydroxyacylglutathione hydrolase: 129363732.
  (R)-Lactaldehyde <=> Methylglyoxal. (R)-Lactaldehyde + NAD+ <=> Methylglyoxal + NADH + H+ (R02527, EC 1.1.1.79). Catalysed by glyoxylate/hydroxypyruvate reductase: grhpra (129362892).
  (R)-S-Lactoylglutathione <=> Methylglyoxal. (R)-S-Lactoylglutathione <=> Glutathione + Methylglyoxal (R02530, EC 4.4.1.5). Catalysed by lactoylglutathione lyase: glo1 (129369541).

Compounds on the reference map, across all species:
Pyruvate; Acetyl-CoA; Acetate; Oxaloacetate; Succinate; Formate; Thiamin diphosphate; Phosphoenolpyruvate; Malonyl-CoA; Acetaldehyde; Fumarate; (S)-Malate; (S)-Lactate; Acetyl phosphate; (R)-Lactate; Acetoacetyl-CoA; (S)-Lactaldehyde; Ethanol; Methylglyoxal; (R)-Lactaldehyde; (R)-2-Hydroxybutane-1,2,4-tricarboxylate; (R)-2-Ethylmalate; alpha-Isopropylmalate; Acetylenedicarboxylate; (R)-S-Lactoylglutathione; 2-Hydroxyethylenedicarboxylate; 2-(alpha-Hydroxyethyl)thiamine diphosphate; Acetyl adenylate; 2-Propylmalate; Enzyme N6-(lipoyl)lysine; Enzyme N6-(dihydrolipoyl)lysine; [Dihydrolipoyllysine-residue acetyltransferase] S-acetyldihydrolipoyllysine

Modules complete in this genome:
  Pyruvate oxidation, pyruvate => acetyl-CoA (M00307)

Related pathways:
  Glycolysis / Gluconeogenesis; Citrate cycle (TCA cycle); Fatty acid biosynthesis; Alanine, aspartate and glutamate metabolism; Glycine, serine and threonine metabolism; Valine, leucine and isoleucine biosynthesis; Glyoxylate and dicarboxylate metabolism; Propanoate metabolism; Butanoate metabolism; Nicotinate and nicotinamide metabolism
